MapMan bin: Cell cycle organisation > cytokinesis > phragmoplast disassembly > Katanin ATP-dependent microtubule severing complex > catalytic component
Species: Lonicera japonica
Database: MapMan bin assignment (PLAZA 5.0)
Identifier: 13.4.4.2.1
Parent bin: Cell cycle organisation > cytokinesis > phragmoplast disassembly > Katanin ATP-dependent microtubule severing complex

Genes assigned to this bin (1):
- Lj9A505T68
